Organism: Acinetobacter beijerinckii CIP 110307. Proteins placed by automatic annotation (unreviewed entries).

Sub-pathway: KDO(2)-lipid A from CMP-3-deoxy-D-manno-octulosonate and lipid IV(A)
Step 3 of 4: Kdo2-lipid IVA acyltransferase (EC 2.3.1.241). Genes: lpxL (F933_02831, N9FG31), lpxL (F933_02295, N9FKD9)
  an alpha-Kdo-(2->4)-alpha-Kdo-(2->6)-lipid IVA + a fatty acyl-[ACP] = an alpha-Kdo-(2->4)-alpha-Kdo-(2->6)-(acyl)-lipid IVA + holo-[ACP] [RHEA:69396]

Not placed at a step:
Other members. Genes: acpP (F933_00178, N9EF08), acpP (F933_00177, N9FV80)

Pathway: KDO(2)-lipid A biosynthesis (glycolipid biosynthesis) in Acinetobacter beijerinckii CIP 110307.
